Protein homeostasis > ubiquitin-proteasome system > ubiquitin-fold protein conjugation > Cullin-based ubiquitylation complexes > CUL4-DDB1 E3 ubiquitin ligase complexes > substrate adaptor activities > substrate adaptor (OZS3)
Durio zibethinus, MapMan bin assignment (PLAZA 5.0)

Identifier: 19.2.2.8.3.4.1
Parent bin: Protein homeostasis > ubiquitin-proteasome system > ubiquitin-fold protein conjugation > Cullin-based ubiquitylation complexes > CUL4-DDB1 E3 ubiquitin ligase complexes > substrate adaptor activities

Genes assigned to this bin (1):
- Duzib133G1169
